Zymoseptoria_brevis_gca_000966595.ASM96659v1-M-810.5470989024957 (icakin/zt-temperature-prothioconazole): Aminoacyl-tRNA biosynthesis
Organism: Zymoseptoria brevis
19 reactions and 21 genes.
The model file names no subsystems; reactions are grouped by the subsystem or pathway that their identifiers have in BiGG, VMH, KEGG or MetaCyc, so a group may be only a fragment of its pathway.

1. L-Tyrosine:tRNA(Tyr) ligase (AMP-forming) (6.1.1.1)
   ATP(4-) + TRNA(Tyr) + L-tyrosine zwitterion → AMP(2-) + diphosphate(3-) + Tyr-tRNA(Tyr)  (cytosol)
   Genes: KJX98651

2. L-Methionine:tRNAMet ligase (AMP-forming) (6.1.1.10)
   ATP(4-) + L-methionine zwitterion + TRNA(Met) → AMP(2-) + Met-tRNA(Met) + diphosphate(3-)  (cytosol)
   Genes: KJY02077 or KJX98575

3. L-Serine:tRNA(Ser) ligase (AMP-forming) (6.1.1.11)
   ATP(4-) + L-serine zwitterion + TRNA(Ser) → AMP(2-) + diphosphate(3-) + Ser-tRNA(Ser)  (cytosol)
   Genes: KJY00593 or KJX96677

4. L-Aspartate:tRNA(Asp) ligase (AMP-forming) (6.1.1.12|6.1.1.23)
   L-aspartate + ATP(4-) + TRNA(Asp) → AMP(2-) + Asp-tRNA(Asp) + diphosphate(3-)  (cytosol)
   Genes: KJY00902

5. glycine:tRNA(Gly) ligase (AMP-forming) (6.1.1.14)
   ATP(4-) + glycine zwitterion + TRNA(Gly) → AMP(2-) + Gly-tRNA(Gly) + diphosphate(3-)  (cytosol)
   Genes: KJY02289

6. L-proline:tRNA(Pro) ligase (AMP-forming) (6.1.1.15)
   ATP(4-) + L-proline zwitterion + TRNA(Pro) → AMP(2-) + diphosphate(3-) + Pro-tRNA(Pro)  (cytosol)
   Genes: KJX93410

7. L-Cysteine:tRNA(Cys) ligase (AMP-forming) (6.1.1.16)
   ATP(4-) + L-cysteine zwitterion + TRNA(Cys) → AMP(2-) + Cys-tRNA(Cys) + diphosphate(3-)  (cytosol)
   Genes: KJX92155

8. L-Glutamine:tRNA(Gln) ligase (AMP-forming) (6.1.1.18)
   ATP(4-) + L-glutamine zwitterion + TRNA(Gln) → AMP(2-) + Gln-tRNA(Gln) + diphosphate(3-)  (cytosol)
   Genes: KJX97913

9. L-Arginine:tRNA(Arg) ligase (AMP-forming) (6.1.1.19)
   L-argininium + ATP(4-) + TRNA(Arg) → AMP(2-) + Arg-tRNA(Arg) + diphosphate(3-)  (cytosol)
   Genes: KJX97943

10. L-Tryptophan -tRNA(Trp) ligase (AMP-forming) (6.1.1.2)
   ATP(4-) + TRNA(Trp) + L-tryptophan zwitterion → AMP(2-) + diphosphate(3-) + Trp-tRNA(Trp)  (cytosol)
   Genes: KJY01755

11. L-Phenylalanine:tRNA(Ala) ligase (AMP-forming) (6.1.1.20)
   ATP(4-) + L-phenylalanine zwitterion + TRNA(Phe) → AMP(2-) + Phe-tRNA(Phe) + diphosphate(3-)  (cytosol)
   Genes: KJX96861

12. L-Histidine:tRNA(His) ligase (AMP-forming) (6.1.1.21)
   ATP(4-) + L-histidine zwitterion + TRNA(His) → AMP(2-) + His-tRNA(His) + diphosphate(3-)  (cytosol)
   Genes: KJY02475

13. L-Asparagine:tRNA(Asn) ligase (AMP-forming) (6.1.1.22)
   L-asparagine zwitterion + ATP(4-) + TRNA(Asn) → AMP(2-) + Asn-tRNA(Asn) + diphosphate(3-)  (cytosol)
   Genes: KJX98029

14. L-Threonine:tRNA(Thr) ligase (AMP-forming) (6.1.1.3)
   ATP(4-) + L-threonine zwitterion + TRNA(Thr) → AMP(2-) + diphosphate(3-) + Thr-tRNA(Thr)  (cytosol)
   Genes: KJX95208

15. L-Leucine:tRNA(Leu) ligase (AMP-forming) (6.1.1.4)
   ATP(4-) + L-leucine zwitterion + TRNA(Leu) → AMP(2-) + Leu-tRNA(Leu) + diphosphate(3-)  (cytosol)
   Genes: KJX97529

16. L-Isoleucine:tRNA(Ile) ligase (AMP-forming) (6.1.1.5)
   ATP(4-) + L-isoleucine zwitterion + TRNA(Ile) → AMP(2-) + Ile-tRNA(Ile) + diphosphate(3-)  (cytosol)
   Genes: KJX96238

17. L-lysine:tRNALys ligase (AMP-forming) (6.1.1.6)
   ATP(4-) + L-lysinium + TRNA(Lys) → AMP(2-) + Lys-tRNA(Lys) + diphosphate(3-)  (cytosol)
   Genes: KJY00711

18. L-Alanine:tRNA(Ala) ligase (AMP-forming) (6.1.1.7)
   L-alanine zwitterion + ATP(4-) + TRNA(Ala) → Ala-tRNA(Ala) + AMP(2-) + diphosphate(3-)  (cytosol)
   Genes: KJX96160

19. L-Valine:tRNAVal ligase (AMP-forming) (6.1.1.9)
   ATP(4-) + TRNA(Val) + L-valine zwitterion → AMP(2-) + diphosphate(3-) + Val-tRNA(Val)  (cytosol)
   Genes: KJY00225

Genes: KJX98651, KJY02077, KJX98575, KJY00593, KJX96677, KJY00902, KJY02289, KJX93410, KJX92155, KJX97913, KJX97943, KJY01755, KJX96861, KJY02475, KJX98029, KJX95208, KJX97529, KJX96238, KJY00711, KJX96160, KJY00225